Organism: Streptomyces cyaneochromogenes. Proteins placed by automatic annotation (unreviewed entries).

Sub-pathway: L-valine from pyruvate
Step 1 of 4: acetolactate synthase (EC 2.2.1.6). Genes: ilvN (EJ357_32460, A0A3Q9EXE4), EJ357_32455 (A0A3S9MEJ9)
  2 pyruvate + H(+) = (2S)-2-acetolactate + CO2 [RHEA:25249]
Step 2 of 4: ketol-acid reductoisomerase (NADP(+)) (EC 1.1.1.86); ketol-acid reductoisomerase [NAD(P)(+)] (EC 1.1.1.383). Genes: ilvC (EJ357_32465, A0A3S9MEI6)
  (2R)-2,3-dihydroxy-3-methylbutanoate + NADP(+) = (2S)-2-acetolactate + NADPH + H(+) [RHEA:22068]
  (2R,3R)-2,3-dihydroxy-3-methylpentanoate + NADP(+) = (S)-2-ethyl-2-hydroxy-3-oxobutanoate + NADPH + H(+) [RHEA:13493]
Step 3 of 4: dihydroxy-acid dehydratase (EC 4.2.1.9). Genes: ilvD (EJ357_26345, A0A3Q9EQB8)
  (2R)-2,3-dihydroxy-3-methylbutanoate = 3-methyl-2-oxobutanoate + H2O [RHEA:24809]
  (2R,3R)-2,3-dihydroxy-3-methylpentanoate = (S)-3-methyl-2-oxopentanoate + H2O [RHEA:27694]
Step 4 of 4: branched-chain-amino-acid transaminase (EC 2.6.1.42). Genes: EJ357_32545 (A0A3Q9ERQ1)
  L-leucine + 2-oxoglutarate = 4-methyl-2-oxopentanoate + L-glutamate [RHEA:18321]
  L-isoleucine + 2-oxoglutarate = (S)-3-methyl-2-oxopentanoate + L-glutamate [RHEA:24801]
  L-valine + 2-oxoglutarate = 3-methyl-2-oxobutanoate + L-glutamate [RHEA:24813]

Pathway: L-valine biosynthesis (amino-acid biosynthesis) in Streptomyces cyaneochromogenes.
